gluconeogenesis I

Organism: Cucumis melo
Source: MuskmelonCyc enzyme list, placed on PMN pathways by enzyme name (computationally predicted pathway/genome database)

Reactions in order:
1. (S)-malate + NAD+ <=> oxaloacetate + NADH + H+ (EC 1.1.1.37; MALATE-DEH-RXN)
   enzyme: malate dehydrogenase, encoded by MELO3C016095.2, MELO3C007674.2, MELO3C033910.2, MELO3C012389.2, MELO3C000258.2, MELO3C016050.2, MELO3C024441.2, MELO3C015407.2, MELO3C017175.2, MELO3C011129.2, MELO3C022537.2, MELO3C013000.2, MELO3C035566.2, MELO3C022998.2, MELO3C005968.2, MELO3C006261.2
2. oxaloacetate + ATP <=> CO2 + phosphoenolpyruvate + ADP (EC 4.1.1.49; PEPCARBOXYKIN-RXN)
   enzyme: phosphoenolpyruvate carboxykinase (ATP), encoded by MELO3C018994.2, MELO3C007687.2, MELO3C021863.2, MELO3C003491.2
3. (S)-malate + NAD+ => pyruvate + CO2 + NADH (EC 1.1.1.38; 1.1.1.39-RXN)
   enzyme: malate dehydrogenase, NAD-requiring, encoded by MELO3C022537.2, MELO3C006261.2
4. (S)-malate + NADP+ => pyruvate + CO2 + NADPH (EC 1.1.1.40; MALIC-NADP-RXN)
   enzyme: malate dehydrogenase, encoded by MELO3C016095.2, MELO3C007674.2, MELO3C033910.2, MELO3C012389.2, MELO3C000258.2, MELO3C016050.2, MELO3C024441.2, MELO3C015407.2, MELO3C017175.2, MELO3C011129.2, MELO3C022537.2, MELO3C013000.2, MELO3C035566.2, MELO3C022998.2, MELO3C005968.2, MELO3C006261.2
5. H2O + pyruvate + ATP <=> 2 H+ + phosphate + phosphoenolpyruvate + AMP (EC 2.7.9.2; PEPSYNTH-RXN)
   no enzyme is linked to this step in the database
   follows step 3
6. phosphoenolpyruvate + H2O <=> 2-phospho-D-glycerate (EC 4.2.1.11; 2PGADEHYDRAT-RXN)
   enzyme: enolase, encoded by MELO3C024514.2, MELO3C017268.2, MELO3C020579.2, MELO3C026748.2
   follows step 2
7. 2-phospho-D-glycerate <=> 3-phospho-D-glycerate (EC 5.4.2.12; 3PGAREARR-RXN)
   enzyme: 2,3-bisphosphoglycerate-independent phosphoglycerate mutase, encoded by MELO3C025275.2, MELO3C022075.2
8. 3-phospho-D-glycerate + ATP <=> 3-phospho-D-glyceroyl phosphate + ADP (EC 2.7.2.3; PHOSGLYPHOS-RXN)
   enzyme: phosphoglycerate kinase, encoded by MELO3C012604.2, MELO3C019634.2, MELO3C009351.2
9. H+ + 3-phospho-D-glyceroyl phosphate + NADH <=> D-glyceraldehyde 3-phosphate + phosphate + NAD+ (EC 1.2.1.12; GAPOXNPHOSPHN-RXN)
   enzyme: glyceraldehyde-3-phosphate dehydrogenase, encoded by MELO3C014752.2, MELO3C017044.2, MELO3C012599.2, MELO3C008219.2, MELO3C019633.2, MELO3C002342.2, MELO3C002343.2, MELO3C031341.2
10. glycerone phosphate <=> D-glyceraldehyde 3-phosphate (EC 5.3.1.1; TRIOSEPISOMERIZATION-RXN)
   enzyme: triose-phosphate isomerase, encoded by MELO3C008879.2, MELO3C020780.2, MELO3C025916.2
   follows step 11
11. glycerone phosphate + D-glyceraldehyde 3-phosphate <=> β-D-fructofuranose 1,6-bisphosphate (EC 4.1.2.13; F16ALDOLASE-RXN)
   enzyme: fructose-bisphosphate aldolase, encoded by MELO3C024519.2, MELO3C005333.2, MELO3C013203.2, MELO3C023354.2, MELO3C009438.2
   follows step 9
12. β-D-fructofuranose 1,6-bisphosphate + H2O => β-D-fructofuranose 6-phosphate + phosphate (EC 3.1.3.11; F16BDEPHOS-RXN; location: periplasm (sensu Gram-negative Bacteria), cytosol)
   enzyme: fructose-1,6-bisphosphatase, encoded by MELO3C003214.2, MELO3C003215.2, MELO3C018610.2, MELO3C011682.2
13. β-D-fructofuranose 6-phosphate <=> α-D-glucose 6-phosphate (EC 5.3.1.9; PGLUCISOM-RXN)
   enzyme: glucose-6-phosphate isomerase, encoded by MELO3C011104.2, MELO3C010936.2

Genes (51): MELO3C016095.2, MELO3C007674.2, MELO3C033910.2, MELO3C012389.2, MELO3C000258.2, MELO3C016050.2, MELO3C024441.2, MELO3C015407.2, MELO3C017175.2, MELO3C011129.2, MELO3C022537.2, MELO3C013000.2, MELO3C035566.2, MELO3C022998.2, MELO3C005968.2, MELO3C006261.2, MELO3C018994.2, MELO3C007687.2, MELO3C021863.2, MELO3C003491.2, MELO3C024514.2, MELO3C017268.2, MELO3C020579.2, MELO3C026748.2, MELO3C025275.2, MELO3C022075.2, MELO3C012604.2, MELO3C019634.2, MELO3C009351.2, MELO3C014752.2, MELO3C017044.2, MELO3C012599.2, MELO3C008219.2, MELO3C019633.2, MELO3C002342.2, MELO3C002343.2, MELO3C031341.2, MELO3C008879.2, MELO3C020780.2, MELO3C025916.2, MELO3C024519.2, MELO3C005333.2, MELO3C013203.2, MELO3C023354.2, MELO3C009438.2, MELO3C003214.2, MELO3C003215.2, MELO3C018610.2, MELO3C011682.2, MELO3C011104.2, MELO3C010936.2

Identifier: GLUCONEO-PWY
Pathway class: Gluconeogenesis
Linked pathways: (S)-malate -> acetyl-CoA + H2O + glyoxylate => H+ + (S)-malate + coenzyme A
Evidence in the reference record: experimental

Summary (from the reference record of this pathway):
Gluconeogenesis is the generation of glucose from non-sugar carbon substrates like pyruvate, lactate, glycerol and a variety of amino acids. The conversion of amino acids into sugars occurs through the release of acetyl-CoA during their oxidation (e.g. fatty acid β-oxidation II (peroxisome)), which is then converted into oxaloacetate via the glyoxylate cycle. Pyruvate orthophosphate dikinase (PPDK), which catalyzes the conversion of pyruvate into phosphoenolpyruvate (PEP), is known for its role in C4 photosynthesis but has no established function in C3 plants. In Arabidopsis thaliana, one gene is thought to encode this enzyme. It has been proposed that it might provide a source of PEP to gluconeogenesis although this remains to be ascertained [PMID 16915520]. Although many of the steps in the gluconeogenesis pathways are shared with those of the glycolysis IV (plant cytosol), gluconeogenesis cannot be considered as a reversible occurrence of glycolysis because the three irreversible steps in glycolysis are bypassed in gluconeogenesis. Indeed, this mechanism ensures that both pathways do not function at the same time. One of these bypasses is the conversion step from fructose 1,6-bisphosphate to β-D-fructofuranose 6-phosphate: the glycolytic reaction is irreversibly catalyzed by phosphofructokinase, whereas, in gluconeogenesis, this is performed by a fructose-1.6-bisphosphatase. Further details concerning the regulation of gluconeogenesis/glycolysis can be found in. Note: The existence of this pathway in poplar has been computationally predicted. A preliminary review by a curator, based on various criteria, indicates that the pathway might be relevant in poplar. Nevertheless, the existence of this pathway in poplar has not been experimentally verified. For more information on the pathway please refer to the corresponding PlantCyc pathway linked to this page.
